Tyrosine metabolism in Henriciella marina DSM 19595
Subsystem of EMBL GEMs Henriciella marina DSM 19595, a genome-scale metabolic model of Henriciella marina DSM 19595. It holds 7 reactions and 5 genes.
The model file names no subsystems; reactions are grouped by the subsystem or pathway that their identifiers have in BiGG, VMH, KEGG or MetaCyc, so a group may be only a fragment of its pathway.

1. 4 Hydroxyphenylpyruvateoxygen oxidoreductase, EC 1.13.11.27
   3-(4-Hydroxyphenyl)pyruvate + O2 => CO2 + Homogentisate  (cytosol)
   Genes: WP_018147874.1

2. Homogentisateoxygen 1 2 oxidoreductase  decyclizing, EC 1.13.11.5
   O2 + Homogentisate => H+ + 4 Maleylacetoacetate  (cytosol)

3. Maleylacetoacetate isomerase, EC 5.2.1.2
   4 Maleylacetoacetate => 4 Fumarylacetoacetate  (cytosol)
   Genes: WP_018146892.1 or WP_018148901.1

4. Fumarylacetoacetase, EC 3.7.1.2
   H2O + 4 Fumarylacetoacetate => Acetoacetate + Fumarate + H+  (cytosol)

5. 4 carboxy 2 hydroxymuconate 6 semialdehyde dehydrogenase, EC 1.2.1.60
   H2O + NAD+ + 2-Hydroxy-5-carboxymethylmuconate-Semialdehyde => 2 H+ + NADH + 5-Carboxymethyl-2-hydroxymuconate  (cytosol)

6. 5 carboxymethyl 2 hydroxymuconate delta isomerase, EC 5.3.3.10
   5-Carboxymethyl-2-hydroxymuconate => 5-Carboxy-2-oxohept-3-enedioate  (cytosol)

7. 2-hydroxyhepta-2,4-diene-1,7-dioate isomerase
   2-Hydroxyhepta-2-4-dienedioate <=> 2-Oxohept-3-ene-1,7-dioate  (cytosol)
   Genes: WP_018149355.1 or WP_018149545.1

Genes: WP_018147874.1, WP_018149355.1, WP_018149545.1, WP_018146892.1, WP_018148901.1